# Lipoic acid metabolism - Sporomusa ovata
KEGG pathway sova00785
Organism: Sporomusa ovata (Prokaryotes > Bacteria > other Bacillota > Sporomusa)
Genes are placed on KEGG's reference pathway by orthology. The organism may not use every step.
Only part of this genome's gene assignments is listed here.
Class: Metabolism > Metabolism of cofactors and vitamins

Lipoic acid biosynthesis, plants and bacteria, octanoyl-ACP => dihydrolipoyl-E2/H (module M00881, complete in this genome)
1) Octanoyl-[acp] => [Lipoyl-carrier protein E2]-N6-octanoyl-L-lysine. Octanoyl-[acp] + Lipoyl-carrier protein E2 <=> [Lipoyl-carrier protein E2]-N6-octanoyl-L-lysine + Acyl-carrier protein (R12427, EC 2.3.1.181). Catalysed by lipoyl(octanoyl) transferase: lipB (SOV_28510).
2) [Lipoyl-carrier protein E2]-N6-octanoyl-L-lysine => Enzyme N6-(dihydrolipoyl)lysine. [Lipoyl-carrier protein E2]-N6-octanoyl-L-lysine + [Fe-S] cluster scaffold protein carrying a [4Fe-4S]2+ cluster + 2 S-Adenosyl-L-methionine + 2 Reduced [2Fe-2S] ferredoxin + 8 H+ <=> Enzyme N6-(dihydrolipoyl)lysine + [Fe-S] cluster scaffold protein + 2 Hydrogen sulfide + 4 Fe2+ + 2 L-Methionine + 2 5'-Deoxyadenosine + 2 Oxidized [2Fe-2S] ferredoxin (R12423, EC 2.8.1.8). Catalysed by lipoyl synthase: lipA (SOV_28530).
3) From the substrate of step 1: Octanoyl-[acp] => [Glycine cleavage system H]-N6-octanoyl-L-lysine. Octanoyl-[acp] + Glycine cleavage system H <=> [Glycine cleavage system H]-N6-octanoyl-L-lysine + Acyl-carrier protein (R12428, EC 2.3.1.181). Catalysed by lipoyl(octanoyl) transferase: lipB; lipoyl(octanoyl) transferase: lipM_1 (SOV_12530).
4) [Glycine cleavage system H]-N6-octanoyl-L-lysine => Dihydrolipoylprotein. [Glycine cleavage system H]-N6-octanoyl-L-lysine + [Fe-S] cluster scaffold protein carrying a [4Fe-4S]2+ cluster + 2 S-Adenosyl-L-methionine + 2 Reduced [2Fe-2S] ferredoxin + 8 H+ <=> Dihydrolipoylprotein + [Fe-S] cluster scaffold protein + 2 Hydrogen sulfide + 4 Fe2+ + 2 L-Methionine + 2 5'-Deoxyadenosine + 2 Oxidized [2Fe-2S] ferredoxin (R12424, EC 2.8.1.8). Catalysed by lipoyl synthase: lipA.

Glycine cleavage system (module M00621, complete in this genome)
1) Glycine + Lipoylprotein <=> [Protein]-S8-aminomethyldihydrolipoyllysine + CO2 (R03425, EC 1.4.4.2). Catalysed by glycine cleavage system P protein (glycine dehydrogenase) subunit 1: gcvPA_1 (SOV_12490), gcvPA_2 (SOV_32230); glycine cleavage system P protein (glycine dehydrogenase) subunit 2: gcvPB_1 (SOV_12500), gcvPB_2 (SOV_32220).
2) [Protein]-S8-aminomethyldihydrolipoyllysine + Tetrahydrofolate <=> Dihydrolipoylprotein + 5,10-Methylenetetrahydrofolate + Ammonia (R04125, EC 2.1.2.10). Catalysed by glycine cleavage system T protein (aminomethyltransferase): gcvT_2 (SOV_32260).
3) Dihydrolipoylprotein <=> Lipoylprotein. Dihydrolipoylprotein + NAD+ <=> Lipoylprotein + NADH + H+ (R03815, EC 1.8.1.4). Catalysed by dihydrolipoyl dehydrogenase: lpd (SOV_12540), pdhD (SOV_32210).
4) From the substrate of step 2: Glycine + Tetrahydrofolate => Ammonia + 5,10-Methylenetetrahydrofolate. Glycine + Tetrahydrofolate + NAD+ <=> 5,10-Methylenetetrahydrofolate + Ammonia + CO2 + NADH + H+ (R01221, EC 1.4.1.27). Catalysed by glycine cleavage system P protein (glycine dehydrogenase) subunit 1: gcvPA_1, gcvPA_2; glycine cleavage system P protein (glycine dehydrogenase) subunit 2: gcvPB_1, gcvPB_2; dihydrolipoyl dehydrogenase: lpd, pdhD; glycine cleavage system T protein (aminomethyltransferase): gcvT_2; glycine cleavage system H protein: gcvH_1 (SOV_12480), gcvH_2 (SOV_28460), gcvH_3 (SOV_28490), gcvH_4 (SOV_32240).

Further reactions
- [Dihydrolipoyllysine-residue acetyltransferase] S-acetyldihydrolipoyllysine => Acetyl-CoA + Enzyme N6-(dihydrolipoyl)lysine. Acetyl-CoA + Enzyme N6-(dihydrolipoyl)lysine <=> CoA + [Dihydrolipoyllysine-residue acetyltransferase] S-acetyldihydrolipoyllysine (R02569, EC 2.3.1.12). Catalysed by pyruvate dehydrogenase E2 component (dihydrolipoyllysine-residue acetyltransferase): pdhC (SOV_28550).
- Enzyme N6-(dihydrolipoyl)lysine <=> Enzyme N6-(lipoyl)lysine. Enzyme N6-(dihydrolipoyl)lysine + NAD+ <=> Enzyme N6-(lipoyl)lysine + NADH + H+ (R07618, EC 1.8.1.4). Catalysed by dihydrolipoyl dehydrogenase: lpd, pdhD.
- [Glycine cleavage system H]-N6-octanoyl-L-lysine <=> Dihydrolipoylprotein (R12691). Catalysed by lipoyl synthase: SOV_12510.
- (R)-Lipoate => Lipoyl-AMP. ATP + (R)-Lipoate <=> Diphosphate + Lipoyl-AMP (R07770, EC 6.3.1.20). Catalysed by lipoate---protein ligase: lipM_2 (SOV_28450), lplJ (SOV_28500), lplA (SOV_44350).
- Octanoic acid => [Lipoyl-carrier protein E2]-N6-octanoyl-L-lysine. ATP + Octanoic acid + Lipoyl-carrier protein E2 <=> [Lipoyl-carrier protein E2]-N6-octanoyl-L-lysine + AMP + Diphosphate (R12429, EC 6.3.1.20). Catalysed by lipoate---protein ligase: lipM_2, lplJ, lplA.
- (R)-Lipoate => Lipoylprotein. ATP + (R)-Lipoate + Glycine cleavage system H <=> Lipoylprotein + AMP + Diphosphate (R12433, EC 6.3.1.20). Catalysed by lipoate---protein ligase: lipM_2, lplJ, lplA.
- Dihydrolipoate => Dihydrolipoyl-AMP. ATP + Dihydrolipoate <=> Dihydrolipoyl-AMP + Diphosphate (R12434). Catalysed by lipoate---protein ligase: lipM_2, lplJ, lplA.
- (R)-Lipoate => Enzyme N6-(lipoyl)lysine. ATP + (R)-Lipoate + Lipoyl-carrier protein E2 <=> Enzyme N6-(lipoyl)lysine + AMP + Diphosphate (R12449, EC 6.3.1.20). Catalysed by lipoate---protein ligase: lipM_2, lplJ, lplA.

Modules complete in this genome
- Glycine cleavage system (M00621)
- Pyruvate oxidation, pyruvate => acetyl-CoA (M00307)
- Lipoic acid biosynthesis, plants and bacteria, octanoyl-ACP => dihydrolipoyl-E2/H (M00881)
